Target: Mvk
Organism: Rattus norvegicus (translated from human by orthology)
Evidence: text mining, prediction, high-throughput screens or automatic expansion of pathway diagrams; not curated as such by hand
Identifier: A0A8I5Y175

Text-mined or predicted regulation:
1. Srebf1 (Sterol regulatory element-binding protein 1) induces transcription of Mvk [ARACNe-GTEx, ENCODE-proximal, GEREDB, ReMap, DoRothEA confidence C; PMID 17550979]
2. Transcription factors without a cited paper, each regulates transcription of Mvk: A0A8I5ZMQ8, A6IHU9, A6KC47, E2f4, Egr1, Esr1, Fos, Runx1, Tfap2c [PAZAR, DoRothEA confidence D]; A6K2T4 [JASPAR, ReMap, DoRothEA confidence C]; A6KCI3, Nfya [HOCOMOCO, JASPAR, ReMap, DoRothEA confidence C]; Ascl1, Cebpz, Hnf4g, Irf3 [ReMap, DoRothEA confidence D]; Ets1 [ARACNe-GTEx, PAZAR, DoRothEA confidence D]; Hnf4a [PAZAR, ReMap, DoRothEA confidence B]; Nr2f6 [ARACNe-GTEx, ReMap, DoRothEA confidence C]; Sp1 [ENCODE-proximal]